MapMan bin: Nucleotide metabolism
Species: Lolium perenne
Database: MapMan bin assignment (PLAZA 5.0)
Identifier: 6
Child terms with annotated genes: Nucleotide metabolism > purines (56); Nucleotide metabolism > pyrimidines (31); Nucleotide metabolism > deoxynucleotides (16)

Nucleotide metabolism > purines (56):
V3.Lp_chr1_0G11684 V3.Lp_chr1_0G12680 V3.Lp_chr1_0G12766 V3.Lp_chr1_0G12768 V3.Lp_chr1_0G15576 V3.Lp_chr1_0G16380 V3.Lp_chr1_0G4982 V3.Lp_chr1_0G8476 V3.Lp_chr2_0G14952 V3.Lp_chr2_0G17362 V3.Lp_chr2_0G17958 V3.Lp_chr2_0G2380 V3.Lp_chr2_0G24060 V3.Lp_chr2_0G582 V3.Lp_chr2_0G6992 V3.Lp_chr2_0G8426 V3.Lp_chr3_0G20272 V3.Lp_chr3_0G20616 V3.Lp_chr3_0G468 V3.Lp_chr3_0G7702 V3.Lp_chr3_0G8038 V3.Lp_chr3_0G8102 V3.Lp_chr4_0G10068 V3.Lp_chr4_0G1068 V3.Lp_chr4_0G10854
V3.Lp_chr4_0G14358 V3.Lp_chr4_0G17122 V3.Lp_chr4_0G18064 V3.Lp_chr4_0G18886 V3.Lp_chr4_0G1918 V3.Lp_chr4_0G21572 V3.Lp_chr4_0G2168 V3.Lp_chr4_0G21728 V3.Lp_chr4_0G25440 V3.Lp_chr4_0G27278 V3.Lp_chr4_0G4422 V3.Lp_chr4_0G4594 V3.Lp_chr4_0G7526 V3.Lp_chr5_0G13894 V3.Lp_chr5_0G14652 V3.Lp_chr5_0G1466 V3.Lp_chr5_0G18826 V3.Lp_chr5_0G5150 V3.Lp_chr5_0G6308 V3.Lp_chr6_0G10406 V3.Lp_chr6_0G11836 V3.Lp_chr6_0G18112 V3.Lp_chr6_0G8620 V3.Lp_chr7_0.1G10128 V3.Lp_chr7_0.1G11468
V3.Lp_chr7_0.1G3526 V3.Lp_chr7_0.1G4600 V3.Lp_chr7_0.1G5472 V3.Lp_chr7_0.1G7274 V3.Lp_chr7_0.1G7694 V3.Lp_chr7_0.1G7926

Nucleotide metabolism > pyrimidines (31):
- V3.Lp_chr1_0G14492
- V3.Lp_chr1_0G15114
- V3.Lp_chr1_0G19502
- V3.Lp_chr1_0G6164
- V3.Lp_chr2_0G1786
- V3.Lp_chr2_0G24354
- V3.Lp_chr2_0G4514
- V3.Lp_chr2_0G8594
- V3.Lp_chr3_0G12522
- V3.Lp_chr3_0G14052
- V3.Lp_chr3_0G18554
- V3.Lp_chr3_0G24420
- V3.Lp_chr3_0G24428
- V3.Lp_chr3_0G24434
- V3.Lp_chr3_0G25468
- V3.Lp_chr3_0G7836
- V3.Lp_chr4_0G16486
- V3.Lp_chr4_0G17076
- V3.Lp_chr4_0G20848
- V3.Lp_chr4_0G25422
- V3.Lp_chr4_0G8782
- V3.Lp_chr5_0G10940
- V3.Lp_chr5_0G16084
- V3.Lp_chr5_0G4330
- V3.Lp_chr5_0G9406
- V3.Lp_chr6_0G15528
- V3.Lp_chr6_0G7976
- V3.Lp_chr7_0.1G4046
- V3.Lp_chr7_0.1G6446
- V3.Lp_chr7_0.1G6762
- V3.Lp_scaffold_636G8

Nucleotide metabolism > deoxynucleotides (16):
V3.Lp_chr1_0G19908, V3.Lp_chr3_0G16584, V3.Lp_chr2_0G8386, V3.Lp_chr2_0G3832, V3.Lp_chr5_0G394, V3.Lp_chr4_0G17104, V3.Lp_chr5_0G4546, V3.Lp_chr3_0G20628, V3.Lp_chr3_0G3282, V3.Lp_chr7_0.1G1354, V3.Lp_chr2_0G23946, V3.Lp_chr6_0G6924, V3.Lp_chr2_0G22450, V3.Lp_chr6_0G20166, V3.Lp_chr7_0.1G2714, V3.Lp_chr2_0G10948
